Phosphoglycerate mutase 1 (PGAM1, UniProt Q3SZ62)

Organism: Bos taurus
EC: 5.4.2.11; 5.4.2.4

Function:
Interconversion of 3- and 2-phosphoglycerate with 2,3-bisphosphoglycerate as the primer of the reaction. Can also catalyze the reaction of EC 5.4.2.4 (synthase), but with a reduced activity.

Reactions catalysed:
2,3-Diphosphoglyceric acid + Water <=> 3-Phosphoglyceric acid + Phosphate